Type III secretion system in Peribacillus butanolivorans PHB-7a

Genome GCF_003410415.1 (Bacilli); 6 of 37 orthologous groups present.

- FlgN, Flagellar biosynthesis/type III secretory pathway chaperone FlgN (COG3418): DTO10_RS10265 (WP_098177203.1, 162 aa)
- MltE, Lytic murein transglycosylase or regulatory protein (may contain LysM/invasin domain), includes type III secretion system proteins IagB/IpgF/YsaH (COG0741): DTO10_RS05545 (WP_116820863.1, 630 aa), DTO10_RS18760 (WP_244923436.1, 216 aa)
- SctL, Flagellar biosynthesis/Type III secretion system stator protein FliH/YscL/OrgB/HrpE, SctL family (COG1317): DTO10_RS20590 (WP_162878797.1, 254 aa), DTO10_RS21355 (WP_098175265.1, 101 aa)
- SctN, Flagellar biosynthesis/Type III secretion system ATPase FliI/YscN/InvC/EscN, SctN family (COG1157): DTO10_RS20595 (WP_116821780.1, 439 aa)
- SctQ, Flagellar biosynthesis/Type III secretion system protein FliN/YscQ/SpaO/HrcQ, SctQ family (COG1886): DTO10_RS20645 (WP_116821785.1, 405 aa)
- YlqH, Type III secretion system substrate exporter, FlhB-like (COG2257): DTO10_RS20515 (WP_116821775.1, 90 aa)
Not found in this genome: LcrH (COG6021), LcrQ (COG6030), SctA (COG6009), SctB (COG6010), SctD (COG6011), SctE (COG5613), SctF (COG6012), SctG (COG3126), SctI (COG6013), SctJ (COG4669), SctK (COG6014), SctO (COG6015), SctP (COG6016), SctR (COG4790), SctS (COG4794), SctT (COG4791), SctU (COG4792), SctV (COG4789), SctW (COG6017), SycN (COG6023), TyeA (COG6024), YopE (COG6025), YopH (COG5599), YopM (COG4886), YopP (COG6026), YopR (COG6028), YopT (COG6029), YscB (COG6020), YscE (COG6019), YscG (COG6018), YscX (COG6022)
